Nicotinate and nicotinamide metabolism - Novosphingobium sp. PP1Y
KEGG pathway npp00760
Organism: Novosphingobium sp. PP1Y (Prokaryotes > Bacteria > Alphaproteobacteria > Novosphingobium)
Derived from the reference map by orthology, which does not show that the pathway is active here.
Class: Metabolism > Metabolism of cofactors and vitamins

[NAD biosynthesis, aspartate => quinolinate => NAD (module M00115, complete in this genome)]
1) L-Aspartate => Iminoaspartate. L-Aspartate + Oxygen <=> Iminoaspartate + Hydrogen peroxide (R00481, EC 1.4.3.16). Catalysed by L-aspartate oxidase: PP1Y_AT2289.
2) Iminoaspartate => Quinolinate. Quinolinate + 2 H2O + Orthophosphate <=> Iminoaspartate + Glycerone phosphate (R04292, EC 2.5.1.72). Catalysed by quinolinate synthase: PP1Y_AT5947.
3) Quinolinate => Nicotinate D-ribonucleotide. Nicotinate D-ribonucleotide + Diphosphate + CO2 <=> Quinolinate + 5-Phospho-alpha-D-ribose 1-diphosphate (R03348, EC 2.4.2.19). Catalysed by nicotinate-nucleotide pyrophosphorylase (carboxylating): PP1Y_AT37039.
4) Nicotinate D-ribonucleotide <=> Deamino-NAD+. ATP + Nicotinate D-ribonucleotide <=> Diphosphate + Deamino-NAD+ (R03005, EC 2.7.7.18). Catalysed by nicotinate-nucleotide adenylyltransferase: PP1Y_AT404.
5) Deamino-NAD+ => NAD+. ATP + Deamino-NAD+ + Ammonia <=> AMP + Diphosphate + NAD+ (R00189, EC 6.3.1.5). Catalysed by NAD+ synthase: PP1Y_AT34993. Alternatively: ATP + Deamino-NAD+ + L-Glutamine + H2O <=> AMP + Diphosphate + NAD+ + L-Glutamate (R00257, EC 6.3.5.1). Catalysed by NAD+ synthase (glutamine-hydrolysing): PP1Y_AT11119.

[Nicotinate degradation, nicotinate => fumarate (module M00622, partly present)]
1) Nicotinate => 6-Hydroxynicotinate. Nicotinate + H2O + 2 Ferricytochrome <=> 6-Hydroxynicotinate + 2 Ferrocytochrome + 2 H+ (R09473, EC 1.17.2.1). Catalysed by nicotinate dehydrogenase subunit A: PP1Y_Mpl8777; nicotinate dehydrogenase subunit B: PP1Y_Mpl8785.
2) 6-Hydroxynicotinate => 2,5-Dihydroxypyridine. Reaction R08764. No gene is listed for this step.
3) 2,5-Dihydroxypyridine => N-Formylmaleamic acid. Reaction R09125. No gene is listed for this step.
4) N-Formylmaleamic acid => Maleamate. Reaction R09126. No gene is listed for this step.
5) Maleamate => Maleic acid. Maleic acid + Ammonia <=> Maleamate + H2O (R03540, EC 3.5.1.107). Catalysed by maleamate amidohydrolase: PP1Y_AT10443, PP1Y_AT10712, PP1Y_AT20042.
6) Maleic acid <=> Fumarate (R01087, EC 5.2.1.1). Catalysed by maleate isomerase: PP1Y_AT10593.

[Further reactions]
Succinate semialdehyde => Succinate. Succinate semialdehyde + NAD+ + H2O <=> Succinate + NADH + H+ (R00713, EC 1.2.1.16). Catalysed by succinate-semialdehyde dehydrogenase / glutarate-semialdehyde dehydrogenase: PP1Y_AT11795, PP1Y_AT15518, PP1Y_AT31768, PP1Y_AT4347, PP1Y_Mpl4119.
Succinate semialdehyde => Succinate. Succinate semialdehyde + NADP+ + H2O <=> Succinate + NADPH + H+ (R00714, EC 1.2.1.16, 1.2.1.79). Catalysed by succinate-semialdehyde dehydrogenase / glutarate-semialdehyde dehydrogenase: PP1Y_AT11795, PP1Y_AT15518, PP1Y_AT31768, PP1Y_AT4347, PP1Y_Mpl4119.
Nicotinate D-ribonucleotide => Nicotinate D-ribonucleoside. Nicotinate D-ribonucleotide + H2O <=> Nicotinate D-ribonucleoside + Orthophosphate (R03346, EC 3.1.3.5). Catalysed by 5'-nucleotidase: PP1Y_AT34930; 5'/3'-nucleotidase: PP1Y_AT18449, PP1Y_Mpl3617.
Deamino-NAD+ => Nicotinate D-ribonucleotide. Deamino-NAD+ + H2O <=> AMP + Nicotinate D-ribonucleotide (R03004, EC 3.6.1.22, 3.6.1.9). Catalysed by NAD+ diphosphatase: PP1Y_AT5148; nucleoside triphosphate diphosphatase: PP1Y_AT26046.
NAD+ => Nicotinamide D-ribonucleotide. NAD+ + H2O <=> AMP + Nicotinamide D-ribonucleotide (R00103, EC 3.6.1.22, 3.6.1.9). Catalysed by NAD+ diphosphatase: PP1Y_AT5148; nucleoside triphosphate diphosphatase: PP1Y_AT26046.
Nicotinamide D-ribonucleotide <=> NAD+. ATP + Nicotinamide D-ribonucleotide <=> Diphosphate + NAD+ (R00137, EC 2.7.7.18). Catalysed by nicotinate-nucleotide adenylyltransferase: PP1Y_AT404.
NAD+ => NADP+. ATP + NAD+ <=> ADP + NADP+ (R00104, EC 2.7.1.23). Catalysed by NAD+ kinase: PP1Y_AT29249.
NAD+ => Nicotinamide. NAD+ + Histone N6-acetyl-L-lysine + H2O <=> Nicotinamide + Histone-L-lysine + O-Acetyl-ADP-ribose + H+ (R10633, EC 2.3.1.286). Catalysed by NAD-dependent protein deacetylase/lipoamidase: PP1Y_AT33890.
NAD+ => Nicotinamide. NAD+ + Protein N6-acetyl-L-lysine + H2O <=> Nicotinamide + Protein lysine + O-Acetyl-ADP-ribose + H+ (R10634, EC 2.3.1.286). Catalysed by NAD-dependent protein deacetylase/lipoamidase: PP1Y_AT33890.
NAD+ <=> NADP+. NADPH + NAD+ + H+ <=> NADP+ + NADH + H+ (R13176, EC 7.1.1.1). Catalysed by proton-translocating NAD(P)+ transhydrogenase subunit alpha: PP1Y_AT28013, PP1Y_AT28016; proton-translocating NAD(P)+ transhydrogenase subunit beta: PP1Y_AT28001.
Nicotinamide D-ribonucleotide => Nicotinate D-ribonucleotide. Nicotinamide D-ribonucleotide + H2O <=> Nicotinate D-ribonucleotide + Ammonia (R02322, EC 3.5.1.42). Catalysed by nicotinamide-nucleotide amidase: PP1Y_AT26152.
Nicotinamide D-ribonucleotide => Nicotinamide-beta-riboside. Nicotinamide D-ribonucleotide + H2O <=> Nicotinamide-beta-riboside + Orthophosphate (R02323, EC 3.1.3.5). Catalysed by 5'-nucleotidase: PP1Y_AT34930; 5'/3'-nucleotidase: PP1Y_AT18449, PP1Y_Mpl3617.

[Modules complete in this genome]
NAD biosynthesis, aspartate => quinolinate => NAD (M00115)
